Protein modification > targeting peptide maturation > plastid > plastidial protease (EGY)
Oryza brachyantha, MapMan bin assignment (PLAZA 5.0)

Identifier: 18.11.3.1
Parent bin: Protein modification > targeting peptide maturation > plastid

Genes assigned to this bin (2):
- LOC102711191 (probable zinc metalloprotease EGY2, chloroplastic)
- OB03G43860
